Pantoea.stewartii_model (LanCong07/maize): Arginine and proline metabolism
Organism: Pantoea stewartii
6 reactions and 4 genes.
The model file names no subsystems; reactions are grouped by the subsystem or pathway that their identifiers have in BiGG, VMH, KEGG or MetaCyc, so a group may be only a fragment of its pathway.

1. Aminopeptidase (pro-gly)
   H2O + L-Prolinylglycine → Glycine + L-Proline  (cytosol)
   Genes: bin2_fa_22

2. Proline dehydrogenase, EC 1.5.-.-, 1.5.99.8
   FAD + L-Proline → 1-Pyrroline-5-carboxylate + FADH2 + H+  (cytosol)
   Genes: bin2_fa_43

3. 1-pyrroline-5-carboxylate dehydrogenase, EC 1.2.1.88, 1.5.1.12
   1-Pyrroline-5-carboxylate + 2 H2O + NAD+ → L-Glutamate + H+ + NADH  (cytosol)
   Genes: bin2_fa_43

4. Proline dehydrogenase (q8)
   L-Proline + Ubiquinone-8 → 1-Pyrroline-5-carboxylate + H+ + Ubiquinol-8  (cytosol)
   Genes: bin2_fa_43

5. Carbamoyl-phosphate synthase (glutamine-hydrolysing), EC 6.3.5.5
   2 ATP + L-Glutamine + H2O + Bicarbonate → 2 ADP + Carbamoyl phosphate + L-Glutamate + 2 H+ + Phosphate  (cytosol)
   Genes: bin2_fa_31

6. Ornithine Decarboxylase, EC 4.1.1.17
   H+ + Ornithine → CO2 + Putrescine  (cytosol)
   Genes: bin2_fa_30

Genes: bin2_fa_22, bin2_fa_31, bin2_fa_30, bin2_fa_43